# Sesquiterpenoid and triterpenoid biosynthesis - Pandoraea oxalativorans
KEGG pathway pox00909
Organism: Pandoraea oxalativorans (Prokaryotes > Bacteria > Betaproteobacteria > Pandoraea)
Genes are placed on KEGG's reference pathway by orthology. The organism may not use every step.
Class: Metabolism > Metabolism of terpenoids and polyketides

Sesquiterpenoids (C15 terpenoids) are a group of terpenoids consisting of three isoprene units. They are derive from farnesyl diphosphate (FPP) and can be cyclized to produce various skeletal structures. Sesquiterpenoid biosynthesis begins with the loss of diphosphate from FPP under the action of sesquiterpene synthesis enzymes, generating an allylic cation that is highly susceptible to intramolecular attacks. Cyclization of the farnesyl cation may take place onto either of the remaining double bonds with the result that 6-, 10-, or 11-membered rings may be formed. Many sesquiterpenoids have been isolated from plants, fungi, marine organisms, and Streptomyces species. This map shows a few examples of acyclic and cyclic sesquiterpenoids.

## Reactions
- Squalene <=> Diploptene (R07322, EC 5.4.99.17). Catalysed by squalene-hopene/tetraprenyl-beta-curcumene cyclase: MB84_11695.
- Squalene => Diplopterol. Squalene + H2O <=> Diplopterol (R07323, EC 4.2.1.129). Catalysed by squalene-hopene/tetraprenyl-beta-curcumene cyclase: MB84_11695.
